# Nonribosomal peptide structures - Janthinobacterium svalbardensis
KEGG pathway jsv01054
Organism: Janthinobacterium svalbardensis (Prokaryotes > Bacteria > Betaproteobacteria > Janthinobacterium)
Derived from the reference map by orthology, which does not show that the pathway is active here.
Class: Metabolism > Metabolism of terpenoids and polyketides

## Genes
CNX70_17260: aspartate racemase [K01779; EC 5.1.1.13]
